L-histidine biosynthesis in Winogradskyella psychrotolerans RS-3

Class: Amino-acid biosynthesis. Proteins placed by automatic annotation (unreviewed entries).

Sub-pathway: L-histidine from 5-phospho-alpha-D-ribose 1-diphosphate
Step 1 of 9: ATP phosphoribosyltransferase (EC 2.4.2.17). Genes: hisG (ADIWIN_3597, S7VJY9)
  1-(5-phospho-beta-D-ribosyl)-ATP + diphosphate = 5-phospho-alpha-D-ribose 1-diphosphate + ATP [RHEA:18473]
Step 3 of 9: phosphoribosyl-AMP cyclohydrolase (EC 3.5.4.19); phosphoribosyl-ATP diphosphatase (EC 3.6.1.31). Genes: hisI (ADIWIN_3604, S7X2C3)
  1-(5-phospho-beta-D-ribosyl)-5'-AMP + H2O = 1-(5-phospho-beta-D-ribosyl)-5-[(5-phospho-beta-D-ribosylamino)methylideneamino]imidazole-4-carboxamide [RHEA:20049]
  1-(5-phospho-beta-D-ribosyl)-ATP + H2O = 1-(5-phospho-beta-D-ribosyl)-5'-AMP + diphosphate + H(+) [RHEA:22828]
Step 4 of 9: 1-(5-phosphoribosyl)-5-[(5-phosphoribosylamino)methylideneamino]imidazole-4-carboxamide isomerase (EC 5.3.1.16). Genes: hisA (ADIWIN_3602, S7VJZ4)
  1-(5-phospho-beta-D-ribosyl)-5-[(5-phospho-beta-D-ribosylamino)methylideneamino]imidazole-4-carboxamide = 5-[(5-phospho-1-deoxy-D-ribulos-1-ylimino)methylamino]-1-(5-phospho-beta-D-ribosyl)imidazole-4-carboxamide [RHEA:15469]
Step 5 of 9: imidazole glycerol-phosphate synthase (EC 4.3.2.10). Genes: hisF (ADIWIN_3603, S7VLB7)
  5-[(5-phospho-1-deoxy-D-ribulos-1-ylimino)methylamino]-1-(5-phospho-beta-D-ribosyl)imidazole-4-carboxamide + L-glutamine = D-erythro-1-(imidazol-4-yl)glycerol 3-phosphate + 5-amino-1-(5-phospho-beta-D-ribosyl)imidazole-4-carboxamide + L-glutamate + H(+) [RHEA:24793]
Step 5 of 9: imidazole glycerol-phosphate synthase (EC 4.3.2.10); glutaminase (EC 3.5.1.2). Genes: hisH (ADIWIN_3601, S7VJ89)
  5-[(5-phospho-1-deoxy-D-ribulos-1-ylimino)methylamino]-1-(5-phospho-beta-D-ribosyl)imidazole-4-carboxamide + L-glutamine = D-erythro-1-(imidazol-4-yl)glycerol 3-phosphate + 5-amino-1-(5-phospho-beta-D-ribosyl)imidazole-4-carboxamide + L-glutamate + H(+) [RHEA:24793]
  L-glutamine + H2O = L-glutamate + NH4(+) [RHEA:15889]
Step 6 of 9: imidazoleglycerol-phosphate dehydratase (EC 4.2.1.19); histidinol-phosphatase (EC 3.1.3.15). Genes: hisB (ADIWIN_3600, S7WU45)
  D-erythro-1-(imidazol-4-yl)glycerol 3-phosphate = 3-(imidazol-4-yl)-2-oxopropyl phosphate + H2O [RHEA:11040]
  L-histidinol phosphate + H2O = L-histidinol + phosphate [RHEA:14465]
Step 7 of 9: histidinol-phosphate transaminase (EC 2.6.1.9). Genes: hisC (ADIWIN_3599, S7X2B9)
  L-histidinol phosphate + 2-oxoglutarate = 3-(imidazol-4-yl)-2-oxopropyl phosphate + L-glutamate [RHEA:23744]
Step 9 of 9: histidinol dehydrogenase (EC 1.1.1.23). Genes: hisD (ADIWIN_3598, S7VLB3)
  L-histidinol + 2 NAD(+) + H2O = L-histidine + 2 NADH + 3 H(+) [RHEA:20641]
